Siroheme biosynthesis in Aeromonas hydrophila subsp. hydrophila ATCC 7966

Class: Porphyrin-containing compound metabolism. Proteins placed by automatic annotation (unreviewed entries).

Other members. Genes: cobA (AHA_3413, A0KNQ1)
